# Cellular respiration > oxidative phosphorylation > NADH dehydrogenase complex > non-core modules > beta subcomplex > component NDUFB9/B22

Organism: Manihot esculenta
Source: MapMan bin assignment (MapMan store resource 540)

Genes assigned to this bin (2):
- LOC110613449 (NADH dehydrogenase [ubiquinone] 1 beta subcomplex subunit 9)
- LOC110625912 (NADH dehydrogenase [ubiquinone] 1 beta subcomplex subunit 9)

Identifier: 2.4.1.4.2.8
Parent bin: Cellular respiration > oxidative phosphorylation > NADH dehydrogenase complex > non-core modules > beta subcomplex
